Organism: Ruficoccus amylovorans. Proteins placed by automatic annotation (unreviewed entries).

Sub-pathway: protein N(6)-(lipoyl)lysine from octanoyl-[acyl-carrier-protein]
Step 1 of 2: lipoyl(octanoyl) transferase (EC 2.3.1.181). Genes: lipB (H5P28_07280, A0A842HCB7)
  octanoyl-[ACP] + L-lysyl-[protein] = N(6)-octanoyl-L-lysyl-[protein] + holo-[ACP] + H(+) [RHEA:17665]
Step 2 of 2: lipoyl synthase (EC 2.8.1.8). Genes: lipA (H5P28_07285, A0A842HC68)
  [[Fe-S] cluster scaffold protein carrying a second [4Fe-4S](2+) cluster] + N(6)-octanoyl-L-lysyl-[protein] + 2 oxidized [2Fe-2S]-[ferredoxin] + 2 S-adenosyl-L-methionine + 4 H(+) = [[Fe-S] cluster scaffold protein] + N(6)-[(R)-dihydrolipoyl]-L-lysyl-[protein] + 4 Fe(3+) + 2 hydrogen sulfide + 2 5'-deoxyadenosine + 2 L-methionine + 2 reduced [2Fe-2S]-[ferredoxin] [RHEA:16585]

Pathway: protein lipoylation via endogenous pathway (protein modification) in Ruficoccus amylovorans.
